EMBL GEMs Nereida ignava CECT 5292: Murein Recycling
Organism: Nereida ignava CECT 5292
16 reactions and 12 genes.
The model file names no subsystems; reactions are grouped by the subsystem or pathway that their identifiers have in BiGG, VMH, KEGG or MetaCyc, so a group may be only a fragment of its pathway.

1. Murein D,D-endopeptidase (murein5px4p) (periplasm) (MDDEP3pp)
   H2O + Two disacharide linked murein units, pentapeptide crosslinked tetrapeptide (A2pm->D-ala) (middle of chain) => Two linked disacharide pentapeptide and tetrapeptide murein units (uncrosslinked, middle of chain)  (periplasm)
   Genes: WP_048598624.1 or WP_074842098.1

2. Murein D,D-endopeptidase (murein4px4px4p) (periplasm) (MDDEP4pp)
   H2O + Three disacharide linked murein units (tetrapeptide crosslinked tetrapeptide (A2pm->D-ala) & tetrapeptide corsslinked tetrapeptide (A2pm->D-ala)) (middle of chain) => Three disacharide linked murein units (tetrapeptide crosslinked tetrapeptide (A2pm->D-ala), one uncrosslinked tetrapaptide) (middle of chain)  (periplasm)
   Genes: WP_048598624.1 or WP_074842098.1

3. Murein lytic transglycosylase (murein4px4p4p) (periplasm) (MLTGY4pp)
   Three disacharide linked murein units (tetrapeptide crosslinked tetrapeptide (A2pm->D-ala), one uncrosslinked tetrapaptide) (middle of chain) => N-Acetyl-D-glucosamine(anhydrous)N-Acetylmuramyl-tetrapeptide + Two disacharide linked murein units, tetrapeptide corsslinked tetrapeptide (A2pm->D-ala) (middle of chain)  (periplasm)
   Genes: WP_048598644.1 or WP_053084817.1

4. N-Acetyl-D-glucosamine(anhydrous)N-Acetylmuramyl-tetrapeptide amidase (periplasm) (AGM4PApp)
   N-Acetyl-D-glucosamine(anhydrous)N-Acetylmuramyl-tetrapeptide + H2O => L-alanine-D-glutamate-meso-2,6-diaminoheptanedioate-D-alanine + N-Acetyl-D-glucosamine(anhydrous)N-Acetylmuramic acid  (periplasm)
   Genes: WP_074842072.1

5. Tetrapeptide (LalaDgluMdapDala) transport via ABC system (periplasm) (4PEPTabcpp)
   ATP [cytosol] + H2O [cytosol] + L-alanine-D-glutamate-meso-2,6-diaminoheptanedioate-D-alanine [periplasm] => L-alanine-D-glutamate-meso-2,6-diaminoheptanedioate-D-alanine [cytosol] + ADP [cytosol] + H+ [cytosol] + Phosphate [cytosol]

6. Tetrapeptide L,D-carboxypeptidase (4PCP)
   L-alanine-D-glutamate-meso-2,6-diaminoheptanedioate-D-alanine + H2O => L-alanine-D-glutamate-meso-2,6-diaminoheptanedioate + D-Alanine  (cytosol)

7. L-alanyl-gamma-D-glutamyl-meso-diaminopimelate hydrolase (LADGMDH)
   L-alanine-D-glutamate-meso-2,6-diaminoheptanedioate + H2O => Meso-2,6-Diaminoheptanedioate + L-alanine-D-glutamate  (cytosol)

8. L-alanyl-gamma-glutamate epimerase (ALAGLUE), EC 5.1.1.20
   L-alanine-D-glutamate <=> L-alanine-L-glutamate  (cytosol)
   Genes: WP_048598867.1

9. L-alanyl-gamma-L-glutamate peptidase (LALGP), EC 3.4.13.18
   L-alanine-L-glutamate + H2O => L-Alanine + L-Glutamate  (cytosol)

10. N-Acetyl-D-glucosamine(anhydrous)N-Acetylmuramyl-tetrapeptide L,D-carboxypeptidase (periplasmic) (AGM4PCPpp)
   N-Acetyl-D-glucosamine(anhydrous)N-Acetylmuramyl-tetrapeptide + H2O => D-Alanine + N-Acetyl-D-glucosamine(anhydrous)N-Acetylmuramyl-tripeptide  (periplasm)

11. N-Acetyl-D-glucosamine(anhydrous)N-Acetylmuramyl-tripeptide amidase (periplasm) (AGM3PApp)
   N-Acetyl-D-glucosamine(anhydrous)N-Acetylmuramyl-tripeptide + H2O => L-alanine-D-glutamate-meso-2,6-diaminoheptanedioate + N-Acetyl-D-glucosamine(anhydrous)N-Acetylmuramic acid  (periplasm)
   Genes: WP_074842072.1

12. Murein D,D-endopeptidase (murein4px4p) (periplasm) (MDDEP1pp)
   H2O + Two disacharide linked murein units, tetrapeptide corsslinked tetrapeptide (A2pm->D-ala) (middle of chain) => Two linked disacharide tetrapeptide murein units (uncrosslinked, middle of chain)  (periplasm)
   Genes: WP_048598624.1 or WP_074842098.1

13. Murein lytic transglycosylase (murein4p4p) (periplasm) (MLTGY1pp)
   Two linked disacharide tetrapeptide murein units (uncrosslinked, middle of chain) => 2 N-Acetyl-D-glucosamine(anhydrous)N-Acetylmuramyl-tetrapeptide  (periplasm)
   Genes: WP_048598644.1 or WP_053084817.1

14. Murein L,D-endopeptidase (murein5px3p) (periplasm) (MLDEP2pp)
   H2O + Two disacharide linked murein units, pentapeptide corsslinked tripeptide (A2pm->A2pm) (middle of chain) => Two linked disacharide pentapeptide and tripeptide murein units (uncrosslinked, middle of chain)  (periplasm)
   Genes: WP_048598187.1 or WP_048598729.1 or WP_048598755.1 or WP_048599095.1 or WP_048599148.1 or WP_053084845.1

15. Murein lytic transglycosylase (murein4p3p) (periplasm) (MLTGY2pp)
   Two linked disacharide tetrapeptide and tripeptide murein units (uncrosslinked, middle of chain) => N-Acetyl-D-glucosamine(anhydrous)N-Acetylmuramyl-tripeptide + N-Acetyl-D-glucosamine(anhydrous)N-Acetylmuramyl-tetrapeptide  (periplasm)
   Genes: WP_048598644.1 or WP_053084817.1

16. Murein lytic transglycosylase (murein3p3p) (periplasm) (MLTGY3pp)
   Two linked disacharide tripeptide murein units (uncrosslinked, middle of chain) => 2 N-Acetyl-D-glucosamine(anhydrous)N-Acetylmuramyl-tripeptide  (periplasm)
   Genes: WP_048598644.1 or WP_053084817.1